EMBL GEMs Inquilinus limosus: Transport
Organism: Inquilinus limosus
100 reactions and 152 genes.
The model file names no subsystems; reactions are grouped by the subsystem or pathway that their identifiers have in BiGG, VMH, KEGG or MetaCyc, so a group may be only a fragment of its pathway.

- 3'-AMP [extracellular space] + H+ [extracellular space] <-> H+ [cytosol] + 3'-AMP [cytosol]. 3  AMP transport inout via proton symport, no gene assigned.
- 3'-cmp [extracellular space] + H+ [extracellular space] <-> H+ [cytosol] + 3'-cmp [cytosol]. 3  CMP transport in via proton symport, no gene assigned.
- 3'-GMP [extracellular space] + H+ [extracellular space] <-> H+ [cytosol] + 3'-GMP [cytosol]. Guanosine 3  phsophate transport inout via proton symport, no gene assigned.
- 3'-UMP [extracellular space] + H+ [extracellular space] <-> H+ [cytosol] + 3'-UMP [cytosol]. 3  UMP transport in via proton symport, no gene assigned.
- 4-Hydroxy-L-threonine [extracellular space] <-> 4-Hydroxy-L-threonine [periplasm]. 4-hydroxy-L-threonine transport, encoded by WP_088149453.1 or WP_088151041.1.
- 5-Methylthio-D-ribose [extracellular space] + H+ [extracellular space] <-> 5-Methylthio-D-ribose [cytosol] + H+ [cytosol]. 5 Methylthio D ribose transport inout via proton symport, no gene assigned.
- ATP [cytosol] + H2O [cytosol] + R Acetoin [extracellular space] -> ADP [cytosol] + H+ [cytosol] + Phosphate [cytosol] + R Acetoin [cytosol]. Acetoin transport via ABC system, no gene assigned.
- Adenosine [extracellular space] + H+ [extracellular space] -> Adenosine [cytosol] + H+ [cytosol]. Adenosine transport in via proton symport, encoded by WP_088155601.1.
- ATP [cytosol] + H2O [cytosol] + L-Alanine [extracellular space] -> ADP [cytosol] + L-Alanine [cytosol] + H+ [cytosol] + Phosphate [cytosol]. L-alanine transport via ABC system, encoded by WP_088148965.1 and WP_088149650.1 and WP_088150198.1 and WP_088152085.1 and WP_088152809.1.
- ATP [cytosol] + H2O [cytosol] + L-Arabinose [extracellular space] -> ADP [cytosol] + L-Arabinose [cytosol] + H+ [cytosol] + Phosphate [cytosol]. L-arabinose transport via ABC system (EC 3.6.3.17), encoded by WP_088153829.1 or (WP_088150710.1 and WP_088152269.1 and WP_088152292.1).
- Beta-Alanine [extracellular space] + H+ [extracellular space] -> Beta-Alanine [cytosol] + H+ [cytosol]. Beta Alanine transport in via proton symport, encoded by WP_088152575.1.
- ATP [cytosol] + H2O [cytosol] + Butanesulfonate [extracellular space] -> ADP [cytosol] + H+ [cytosol] + Phosphate [cytosol] + Butanesulfonate [cytosol]. Butanesulfonate transport via ABC system, no gene assigned.
- Cadmium [cytosol] + H+ [extracellular space] + Potassium [extracellular space] -> H+ [cytosol] + Potassium [cytosol] + Cadmium [extracellular space]. Cadminum transport out via antiport, encoded by WP_088151746.1.
- ATP [cytosol] + H2O [cytosol] + Cellobiose [extracellular space] -> ADP [cytosol] + H+ [cytosol] + Phosphate [cytosol] + Cellobiose [cytosol]. Cellobiose transport via ATP transporter, encoded by WP_088153654.1 and WP_088153718.1 and WP_088155941.1 and WP_088155943.1 and WP_088156052.1.
- ATP [cytosol] + H2O [cytosol] + Choline [extracellular space] -> ADP [cytosol] + Choline [cytosol] + H+ [cytosol] + Phosphate [cytosol]. Choline transport via ABC system, encoded by WP_088155219.1 and WP_088157734.1 and WP_088157736.1 and WP_088157738.1.
- Citrate [extracellular space] + H+ [extracellular space] + Nickel [extracellular space] -> Citrate [cytosol] + H+ [cytosol] + Nickel [cytosol]. Citrate transport in via Ni complex, no gene assigned.
- Calcium [extracellular space] + Citrate [extracellular space] + H+ [extracellular space] -> Calcium [cytosol] + Citrate [cytosol] + H+ [cytosol]. Citrate transport in via Ca complex, encoded by WP_088151415.1.
- Co2+ [cytosol] <-> Co2+ [extracellular space]. Cobalt (Co+2) transport via diffusion (extracellular to cytoplasm), encoded by WP_088152641.1.
- H+ [extracellular space] + Chromate [cytosol] -> H+ [cytosol] + Chromate [extracellular space]. Chromate transport out via proton antiport, encoded by WP_088150293.1.
- Cytosine [extracellular space] + H+ [extracellular space] -> Cytosine [cytosol] + H+ [cytosol]. Cytosine transport in via proton symport, encoded by WP_088155601.1.
- ATP [cytosol] + H2O [cytosol] + Crotonobetaine [extracellular space] -> ADP [cytosol] + Crotonobetaine [cytosol] + H+ [cytosol] + Phosphate [cytosol]. Crotonobetaine transport in via ABC system, no gene assigned.
- ATP [cytosol] + Cu2+ [cytosol] + H2O [cytosol] -> ADP [cytosol] + H+ [cytosol] + Phosphate [cytosol] + Cu2+ [extracellular space]. Copper export via ATPase (EC 3.6.3.4), encoded by WP_088152159.1 or WP_088157861.1.
- H+ [extracellular space] + Diacetyl [cytosol] -> H+ [cytosol] + Diacetyl [extracellular space]. Diacetyl transport out via proton antiport, no gene assigned.
- D-Alanine [extracellular space] + H+ [extracellular space] <-> D-Alanine [cytosol] + H+ [cytosol]. D-alanine transport via proton symport, encoded by WP_088151119.1.
- H+ [extracellular space] + Dextrin [extracellular space] -> H+ [cytosol] + Dextrin [cytosol]. Dextrin transport in via proton symport, no gene assigned.
- H+ [extracellular space] + D-Serine [extracellular space] <-> H+ [cytosol] + D-Serine [cytosol]. D-serine transport via proton symport, encoded by WP_088151119.1.
- 1-deoxy-D-xylulose [extracellular space] <-> 1-deoxy-D-xylulose [periplasm]. 1-deoxy-d-xyluose transport, encoded by WP_088149453.1 or WP_088151041.1.
- ATP [cytosol] + H2O [cytosol] + Ethanesulfonate [extracellular space] -> ADP [cytosol] + H+ [cytosol] + Phosphate [cytosol] + Ethanesulfonate [cytosol]. Ethanesulfonate transport via ABC system, no gene assigned.
- ATP [cytosol] + H2O [cytosol] + Fe2+ [extracellular space] -> ADP [cytosol] + Fe2+ [cytosol] + H+ [cytosol] + Phosphate [cytosol]. Iron (II) transport via ABC system, encoded by WP_088149605.1 or (WP_088153533.1 and WP_088154557.1) or (WP_088149236.1 and WP_088152556.1 and WP_088152558.1).
- ATP [cytosol] + H2O [cytosol] + Fe3+ [extracellular space] -> ADP [cytosol] + Fe3+ [cytosol] + H+ [cytosol] + Phosphate [cytosol]. Iron (III) transport via ABC system (EC 3.6.3.30), encoded by (WP_088153533.1 and WP_088154557.1) or (WP_088150344.1 and WP_088151807.1 and WP_088153670.1) or (WP_088150344.1 and WP_088153668.1 and WP_088153670.1) or (WP_088151794.1 and WP_088151807.1 and WP_088153670.1) or (WP_088151794.1 and WP_088153668.1 and WP_088153670.1) or (WP_088151807.1 and WP_088153666.1 and WP_088153670.1) or (WP_088151807.1 and WP_088153670.1 and WP_088155808.1) or (WP_088153666.1 and WP_088153668.1 and WP_088153670.1) or (WP_088153668.1 and WP_088153670.1 and WP_088155808.1).
- Fe3+ [extracellular space] -> Fe3+ [cytosol]. Ferric iron uptake, plasma membrane, encoded by WP_088153295.1.
- Phosphoenolpyruvate [cytosol] + D-Fructose [extracellular space] -> D-Fructose 1-phosphate [cytosol] + Pyruvate [cytosol]. D-fructose transport via PEP:Pyr PTS, encoded by WP_034845261.1 or (WP_034845261.1 and WP_088151847.1 and WP_088151848.1).
- D-Fructose [periplasm] + H+ [periplasm] -> D-Fructose [cytosol] + H+ [cytosol]. D-fructose transport in via proton symport (periplasm), encoded by WP_088156471.1.
- Fumarate [extracellular space] + H+ [extracellular space] <-> Fumarate [cytosol] + H+ [cytosol]. Fumarate reversible transport via symport, encoded by WP_088149400.1.
- ATP [cytosol] + H2O [cytosol] + D-Galactose [extracellular space] -> ADP [cytosol] + D-Galactose [cytosol] + H+ [cytosol] + Phosphate [cytosol]. D-galactose transport via ABC system (EC 3.6.3.17), encoded by WP_088149889.1 and WP_088153028.1 and WP_088153040.1.
- D-Galactonate [extracellular space] + H+ [extracellular space] <-> D-Galactonate [cytosol] + H+ [cytosol]. D-galactonate transport via proton symport, reversible, encoded by WP_088152962.1.
- H+ [extracellular space] + D Galactarate [extracellular space] -> H+ [cytosol] + D Galactarate [cytosol]. Galactarate transport in via proton symport, encoded by WP_088149622.1.
- D-Galactose [extracellular space] + H+ [extracellular space] -> D-Galactose [cytosol] + H+ [cytosol]. D galactose transport in via proton symport, encoded by WP_088149456.1.
- D-Galacturonate [extracellular space] + H+ [extracellular space] <-> D-Galacturonate [cytosol] + H+ [cytosol]. D-galacturonate transport via proton symport, reversible, encoded by WP_088152962.1 or WP_088153409.1.
- ATP [cytosol] + H2O [cytosol] + D-Glucose [extracellular space] -> ADP [cytosol] + D-Glucose [cytosol] + H+ [cytosol] + Phosphate [cytosol]. D-glucose transport via ABC system (EC 3.6.3.17), encoded by (WP_088149663.1 and WP_088152617.1 and WP_088152821.1) or (WP_088149889.1 and WP_088153028.1 and WP_088153040.1).
- D-Glucuronate [extracellular space] + H+ [extracellular space] <-> D-Glucuronate [cytosol] + H+ [cytosol]. D-glucuronate transport via proton symport, reversible, encoded by WP_088152962.1 or WP_088153409.1.
- ATP [cytosol] + H2O [cytosol] + L-Glutamine [extracellular space] -> ADP [cytosol] + L-Glutamine [cytosol] + H+ [cytosol] + Phosphate [cytosol]. L-glutamine transport via ABC system (EC 3.6.3.21), encoded by WP_088150357.1 and WP_088153369.1 and WP_088154046.1.
- ATP [cytosol] + H2O [cytosol] + L-Glutamate [extracellular space] -> ADP [cytosol] + L-Glutamate [cytosol] + H+ [cytosol] + Phosphate [cytosol]. L-glutamate transport via ABC system (EC 3.6.3.21), encoded by WP_088149756.1 and WP_088152055.1.
- ATP [cytosol] + H2O [cytosol] + Glycine [periplasm] -> ADP [cytosol] + Glycine [cytosol] + H+ [cytosol] + Phosphate [cytosol]. Glycine transport via ABC system, encoded by WP_088156655.1 and WP_088156657.1 and WP_088156659.1 and WP_088156661.1.
- ATP [cytosol] + H2O [cytosol] + Glycine betaine [extracellular space] -> ADP [cytosol] + Glycine betaine [cytosol] + H+ [cytosol] + Phosphate [cytosol]. Glycine betaine transport via ABC system, encoded by (WP_088149960.1 and WP_088149961.1 and WP_088156883.1) or (WP_088155219.1 and WP_088157734.1 and WP_088157736.1 and WP_088157738.1).
- Glycine betaine [extracellular space] + H+ [extracellular space] <-> Glycine betaine [cytosol] + H+ [cytosol]. Glycine betaine transport via proton symport, reversible, no gene assigned.
- ATP [cytosol] + H2O [cytosol] + Glycerol 3-phosphate [extracellular space] -> ADP [cytosol] + Glycerol 3-phosphate [cytosol] + H+ [cytosol] + Phosphate [cytosol]. Sn-Glycerol 3-phosphate transport via ABC system (EC 3.6.3.20), encoded by (WP_088149188.1 and WP_088149616.1 and WP_088149890.1) or (WP_088151384.1 and WP_088151385.1 and WP_088151386.1 and WP_088151387.1).
- H+ [periplasm] + Hexadecanoate (n-C16:0) [periplasm] -> H+ [cytosol] + Hexadecanoate (n-C16:0) [cytosol]. Hexadecanoate transport via proton symport, encoded by WP_088152828.1 or WP_088157163.1.
- ATP [cytosol] + H2O [cytosol] + Hexanesulfonate [extracellular space] -> ADP [cytosol] + H+ [cytosol] + Phosphate [cytosol] + Hexanesulfonate [cytosol]. Hexanesulfonate transport via ABC system, no gene assigned.
- Hg2+ [extracellular space] <-> Hg2+ [cytosol]. Mercury transport, no gene assigned.
- H+ [extracellular space] + L-Histidine [extracellular space] <-> H+ [cytosol] + L-Histidine [cytosol]. L histidine reversible transport via proton symport, encoded by WP_088149773.1.
- H+ [extracellular space] + 4-Hydroxyphenylacetate [extracellular space] <-> H+ [cytosol] + 4-Hydroxyphenylacetate [cytosol]. Ydroxyphenylacetate transport in via proton symporter, encoded by WP_088152488.1.
- ATP [cytosol] + H2O [cytosol] + L-Isoleucine [extracellular space] -> ADP [cytosol] + H+ [cytosol] + L-Isoleucine [cytosol] + Phosphate [cytosol]. L-isoleucine transport via ABC system, encoded by WP_088148965.1 and WP_088149650.1 and WP_088150198.1 and WP_088152085.1 and WP_088152809.1.
- H+ [extracellular space] + Inosine [extracellular space] -> H+ [cytosol] + Inosine [cytosol]. Inosine transport in via proton symport, encoded by WP_088155601.1.
- H+ [extracellular space] + Myo-Inositol [extracellular space] <-> H+ [cytosol] + Myo-Inositol [cytosol]. Inositol transport in via proton symport, no gene assigned.
- ATP [cytosol] + H2O [cytosol] + Isethionate [extracellular space] -> ADP [cytosol] + H+ [cytosol] + Phosphate [cytosol] + Isethionate [cytosol]. Isethionate transport via ABC system, no gene assigned.
- ATP [cytosol] + H2O [cytosol] + Potassium [extracellular space] -> ADP [cytosol] + H+ [cytosol] + Potassium [cytosol] + Phosphate [cytosol]. Potassium ABC transporter (EC 3.6.3.12), encoded by WP_088153142.1 and WP_088153143.1 and WP_088153145.1.
- Potassium [extracellular space] -> Potassium [cytosol]. Potassium transport via uniport (facilitated diffusion), encoded by WP_088154673.1.
- ATP [cytosol] + H2O [cytosol] + Lactose [extracellular space] -> ADP [cytosol] + H+ [cytosol] + Lactose [cytosol] + Phosphate [cytosol]. Lactose transport via ABC system (import), encoded by (WP_088149633.1 and WP_088150407.1 and WP_088150408.1) or (WP_088149802.1 and WP_088151692.1 and WP_088156751.1).
- ATP [cytosol] + H2O [cytosol] + L-Leucine [extracellular space] -> ADP [cytosol] + H+ [cytosol] + L-Leucine [cytosol] + Phosphate [cytosol]. L-leucine transport via ABC system, encoded by WP_088148965.1 and WP_088149650.1 and WP_088150198.1 and WP_088152085.1 and WP_088152809.1.
- ATP [cytosol] + H2O [cytosol] + Laminaribiose [extracellular space] -> ADP [cytosol] + H+ [cytosol] + Phosphate [cytosol] + Laminaribiose [cytosol]. Laminoribiose transport via ABC-transporter, encoded by WP_088149889.1 and WP_088153028.1 and WP_088153040.1.
- L-Lysine [cytosol] + H+ [extracellular space] -> H+ [cytosol] + L-Lysine [extracellular space]. L lysine transport out via proton antiport reversible, encoded by WP_088150188.1.
- H+ [extracellular space] + L-Malate [extracellular space] <-> H+ [cytosol] + L-Malate [cytosol]. L malate reversible transport via proton symport, encoded by WP_088149400.1.
- ATP [cytosol] + H2O [cytosol] + Maltose [extracellular space] -> ADP [cytosol] + H+ [cytosol] + Maltose [cytosol] + Phosphate [cytosol]. Maltose transport via ABC system (EC 3.6.3.19), encoded by (WP_088149085.1 and WP_088153865.1 and WP_088155895.1) or (WP_088149663.1 and WP_088152617.1 and WP_088152821.1) or (WP_088149889.1 and WP_088153028.1 and WP_088153040.1).
- ATP [cytosol] + H2O [cytosol] + Maltoheptaose [extracellular space] -> ADP [cytosol] + H+ [cytosol] + Maltoheptaose [cytosol] + Phosphate [cytosol]. MALTHPabc, encoded by WP_088149663.1 and WP_088152617.1 and WP_088152821.1.
- ATP [cytosol] + H2O [cytosol] + Maltotriose [extracellular space] -> ADP [cytosol] + H+ [cytosol] + Maltotriose [cytosol] + Phosphate [cytosol]. Maltotriose transport via ABC system (EC 3.6.3), encoded by WP_088149889.1 and WP_088153028.1 and WP_088153040.1.
- Phosphoenolpyruvate [cytosol] + D-Mannose [extracellular space] -> D-Mannose 6-phosphate [cytosol] + Pyruvate [cytosol]. D-mannose transport via PEP:Pyr PTS, encoded by WP_034845261.1 and WP_088151847.1 and WP_088151848.1.
- ATP [cytosol] + H2O [cytosol] + Melibiose [extracellular space] -> ADP [cytosol] + H+ [cytosol] + Melibiose [cytosol] + Phosphate [cytosol]. Melibiose transport via ABC system (import), encoded by WP_088149889.1 and WP_088153028.1 and WP_088153040.1.
- ATP [cytosol] + H2O [cytosol] + L-Methionine [extracellular space] -> ADP [cytosol] + H+ [cytosol] + L-Methionine [cytosol] + Phosphate [cytosol]. L-methionine transport via ABC system, encoded by (WP_088150695.1 and WP_088152831.1 and WP_088153720.1) or (WP_088155234.1 and WP_088155236.1 and WP_088155238.1) or (WP_088157059.1 and WP_088157061.1 and WP_088157063.1).
- Magnesium [extracellular space] -> Magnesium [cytosol]. Magnesium transport in/out via permease (no H+), encoded by WP_088150123.1 or WP_088151340.1 or WP_088152641.1.
- H+ [extracellular space] + Mn2+ [extracellular space] -> H+ [cytosol] + Mn2+ [cytosol]. Manganese transport in via proton symport, encoded by WP_088156250.1.
- Sodium [cytosol] + 2 H+ [extracellular space] -> 2 H+ [cytosol] + Sodium [extracellular space]. Sodium proton antiporter (H:NA is 2), encoded by WP_088151381.1.
- H+ [extracellular space] + Nitrite [extracellular space] <-> H+ [cytosol] + Nitrite [cytosol]. Nitrite transport in via proton symport, reversible, encoded by WP_088148950.1.
- H+ [periplasm] + Undecaprenyl diphosphate galactose-rhamnose-mannose-abequose-acetyl [cytosol] -> H+ [cytosol] + Undecaprenyl diphosphate galactose-rhamnose-mannose-abequose-acetyl [periplasm]. O-antigen unit (O5) translocase, no gene assigned.
- Undecaprenyl diphosphate galactose-rhamnose-mannose-abequose-acetyl [periplasm] -> Undecaprenyl diphosphate galactose-rhamnose-mannose-abequose-acetyl [extracellular space]. O-antigen unit (O5) translocase, no gene assigned.
- H+ [periplasm] + Octadecanoate (n-C18:0) [periplasm] -> H+ [cytosol] + Octadecanoate (n-C18:0) [cytosol]. Octadecanoate transport via proton symport, encoded by WP_088153033.1.
- H+ [periplasm] + Octadecenoate (n-C18:1) [periplasm] -> H+ [cytosol] + Octadecenoate (n-C18:1) [cytosol]. Octadecenoate transport via proton symport, encoded by WP_088153033.1.
- Phthiocerol dimycocerosate A (Mtb) [cytosol] -> Phthiocerol dimycocerosate A (Mtb) [extracellular space]. Pdima translocase, no gene assigned.
- ATP [cytosol] + H2O [cytosol] + Phosphate [extracellular space] -> ADP [cytosol] + H+ [cytosol] + 2 Phosphate [cytosol]. Phosphate transport via ABC system (EC 3.6.3.27), encoded by WP_088156977.1 and WP_088156979.1 and WP_088156981.1 and WP_088156995.1.
- 3 Sodium [extracellular space] + Phosphate [extracellular space] -> 3 Sodium [cytosol] + Phosphate [cytosol]. Phosphate transport in/out via three Na+ symporter, encoded by WP_088150954.1.
- ATP [cytosol] + H2O [cytosol] + L-Proline [extracellular space] -> ADP [cytosol] + H+ [cytosol] + Phosphate [cytosol] + L-Proline [cytosol]. L-proline transport via ABC system, encoded by (WP_088149960.1 and WP_088149961.1 and WP_088156883.1) or (WP_088149994.1 and WP_088156885.1 and WP_088156887.1).
- ATP [cytosol] + H2O [cytosol] + Putrescine [extracellular space] -> ADP [cytosol] + H+ [cytosol] + Phosphate [cytosol] + Putrescine [cytosol]. Putrescine transport via ABC system (EC 3.6.3.31), encoded by (WP_088150453.1 and WP_088150454.1 and WP_088150456.1 and WP_088154462.1) or (WP_088150463.1 and WP_088150465.1 and WP_088150466.1 and WP_088155268.1) or (WP_088153215.1 and WP_088153216.1 and WP_088153217.1 and WP_088153218.1).
- Putrescine [cytosol] + Agmatine [periplasm] <-> Agmatine [cytosol] + Putrescine [periplasm]. Agmatine/putrescine antiporter (periplasm), encoded by WP_088155352.1.
- ATP [cytosol] + H2O [cytosol] + D-Ribose [extracellular space] -> ADP [cytosol] + H+ [cytosol] + Phosphate [cytosol] + D-Ribose [cytosol]. D-ribose transport via ABC system (EC 3.6.3.17), encoded by WP_088149663.1 and WP_088152617.1 and WP_088152821.1.
- H+ [extracellular space] + L-Serine [extracellular space] <-> H+ [cytosol] + L-Serine [cytosol]. L serine reversible transport via proton symport, encoded by WP_088151119.1.
- H+ [extracellular space] + Shikimate [extracellular space] <-> H+ [cytosol] + Shikimate [cytosol]. SKMt2, encoded by WP_088156499.1.
- H+ [extracellular space] + Sulfate [extracellular space] -> H+ [cytosol] + Sulfate [cytosol]. Sulfate transport in via proton symport, encoded by WP_088151948.1.
- ATP [cytosol] + H2O [cytosol] + Spermidine [extracellular space] -> ADP [cytosol] + H+ [cytosol] + Phosphate [cytosol] + Spermidine [cytosol]. Spermidine transport via ABC system (EC 3.6.3.31), encoded by (WP_088150453.1 and WP_088150454.1 and WP_088150456.1 and WP_088154462.1) or (WP_088153215.1 and WP_088153216.1 and WP_088153217.1 and WP_088153218.1).
- Sulfur [extracellular space] <-> Sulfur [cytosol]. Sulfur diffusion, spontaneous (no gene).
- ATP [cytosol] + H2O [cytosol] + Sulfoacetate [extracellular space] -> ADP [cytosol] + H+ [cytosol] + Phosphate [cytosol] + Sulfoacetate [cytosol]. Sulfoacetate transport via ABC system, no gene assigned.
- ATP [cytosol] + H2O [cytosol] + Sulfate [extracellular space] -> ADP [cytosol] + H+ [cytosol] + Phosphate [cytosol] + Sulfate [cytosol]. Sulfate transport via ABC system (EC 3.6.3.25), encoded by WP_088150562.1 and WP_088150563.1 and WP_088150564.1 and WP_088150623.1.
- Succinate [cytosol] + L-tartrate [extracellular space] <-> L-tartrate [cytosol] + Succinate [extracellular space]. Tartrate/succinate antiporter, encoded by WP_088152488.1.
- ATP [cytosol] + H2O [cytosol] + Thiamin [extracellular space] -> ADP [cytosol] + H+ [cytosol] + Phosphate [cytosol] + Thiamin [cytosol]. Thiamine transport via ABC system, encoded by WP_088149882.1 and WP_088149883.1 and WP_088149986.1.
- ATP [cytosol] + H2O [cytosol] + Trehalose [extracellular space] -> ADP [cytosol] + H+ [cytosol] + Phosphate [cytosol] + Trehalose [cytosol]. Trehalose  transport via ABC system, encoded by WP_088149663.1 and WP_088152617.1 and WP_088152821.1.
- ATP [cytosol] + H2O [cytosol] + Thiosulfate [extracellular space] -> ADP [cytosol] + H+ [cytosol] + Phosphate [cytosol] + Thiosulfate [cytosol]. Thiosulfate transport via ABC system (EC 3.6.3.25), encoded by (WP_088150562.1 and WP_088150563.1 and WP_088150564.1 and WP_088150623.1) or (WP_088150562.1 and WP_088150564.1 and WP_088150623.1 and WP_088155079.1).
- ATP [cytosol] + H2O [cytosol] + L-Valine [extracellular space] -> ADP [cytosol] + H+ [cytosol] + Phosphate [cytosol] + L-Valine [cytosol]. L-valine transport via ABC system, encoded by WP_088148965.1 and WP_088149650.1 and WP_088150198.1 and WP_088152085.1 and WP_088152809.1.
- ATP [cytosol] + H2O [cytosol] + D-Xylose [extracellular space] -> ADP [cytosol] + H+ [cytosol] + Phosphate [cytosol] + D-Xylose [cytosol]. D-xylose transport via ABC system, encoded by (WP_088149663.1 and WP_088152617.1 and WP_088152821.1) or (WP_088150672.1 and WP_088150673.1 and WP_088150674.1) or (WP_088151177.1 and WP_088152161.1 and WP_088156062.1) or (WP_088149348.1 and WP_088151654.1 and WP_088151880.1 and WP_088157035.1 and WP_088157041.1).
- ATP [cytosol] + H2O [cytosol] + Xylan (4 backbone units, 1 glcur side chain) [extracellular space] -> ADP [cytosol] + H+ [cytosol] + Phosphate [cytosol] + Xylan (4 backbone units, 1 glcur side chain) [cytosol]. Oligo-xylan ABC transport, encoded by WP_088149348.1 and WP_088151654.1 and WP_088151880.1 and WP_088157035.1 and WP_088157041.1.
- Citrate [extracellular space] + H+ [extracellular space] + Zinc [extracellular space] -> Citrate [cytosol] + H+ [cytosol] + Zinc [cytosol]. Citrate transport in via Zn complex, no gene assigned.
- Zinc [cytosol] + H+ [extracellular space] + Potassium [extracellular space] -> H+ [cytosol] + Potassium [cytosol] + Zinc [extracellular space]. Zinc transport out via antiport, encoded by WP_088151746.1.